Gut microbiome atlas model msp_0979: Streptomycin biosynthesis
Organism: unclassified Christensenellaceae-Catabacteriaceae (metagenomic species pangenome msp_0979)
7 reactions.
The model file names no subsystems; reactions are grouped by the subsystem or pathway that their identifiers have in BiGG, VMH, KEGG or MetaCyc, so a group may be only a fragment of its pathway.

- ATP + D-Glucose → ADP + D-glucose-6-phosphate in the cytosol. ATP:D-glucose 6-phosphotransferase (EC 2.7.1.1, 2.7.1.2), no gene assigned.
- NADH + H+ + 2-Inosose → NAD + L-Inositol in the cytosol. myo-Inositol:NAD+ 2-oxidoreductase (EC 1.1.1.18), no gene assigned.
- H2O + Inositol 3-phosphate → Phosphate + H+ + L-Inositol in the cytosol. 1D-myo-Inositol 3-phosphate phosphahydrolase (EC 3.1.3.25), no gene assigned.
- Glucose-1-phosphate + TTP ⇌ PPi + dTDPglucose in the cytosol. dTTP:alpha-D-glucose-1-phosphate thymidylyltransferase (EC 2.7.7.24, 2.7.7.33), no gene assigned.
- dTDPglucose → H2O + dTDP-4-oxo-6-deoxy-D-glucose in the cytosol. dTDPglucose 4,6-hydro-lyase (EC 4.2.1.46), no gene assigned.
- dTDP-4-oxo-6-deoxy-D-glucose ⇌ dTDP-4-oxo-L-rhamnose in the cytosol. dTDP-4-dehydro-6-deoxy-D-glucose 3,5-epimerase (EC 5.1.3.13), no gene assigned.
- NADPH + H+ + dTDP-4-oxo-L-rhamnose → NADP + dTDP-rhamnose in the cytosol. dTDP-6-deoxy-L-mannose:NADP+ 4-oxidoreductase (EC 1.1.1.133), no gene assigned.